Organism: Glycine max
Source: PlantRegMap (part 2 of 2)
Method: promoter scan with the factor's binding motif, no further support

Genes with the motif in their promoter, continued:
Glyma.18G265200 Glyma.06G305200 Glyma.03G228300 Glyma.03G033700 Glyma.08G106500 Glyma.04G116700 Glyma.07G208300 Glyma.18G145100 Glyma.04G208900 Glyma.03G117300 Glyma.14G127200 Glyma.13G140300 Glyma.05G032500 Glyma.06G057100 Glyma.19G123800 Glyma.05G245300 Glyma.04G131900 Glyma.16G156100 Glyma.20G094600 Glyma.10G108900 Glyma.10G009200 Glyma.03G234800 Glyma.10G193200 Glyma.02G083700 Glyma.20G178600
Glyma.15G029500 Glyma.13G297400 Glyma.13G205200 Glyma.11G043100 Glyma.19G082600 Glyma.20G084600 Glyma.11G127100 Glyma.09G256700 Glyma.17G151600 Glyma.09G190600 Glyma.10G049800 Glyma.19G069300 Glyma.17G072100 Glyma.18G083300 Glyma.09G146500 Glyma.20G196300 Glyma.10G265300 Glyma.09G234300 Glyma.16G166800 Glyma.01G017200 Glyma.08G174500 Glyma.09G010000 Glyma.18G126900 Glyma.02G159300 Glyma.13G083300
Glyma.06G036800 Glyma.08G344400 Glyma.18G251900 Glyma.19G050000 Glyma.01G180400 Glyma.18G066100 Glyma.19G035300 Glyma.11G028000 Glyma.10G068500 Glyma.10G084600 Glyma.03G214500 Glyma.13G136500 Glyma.07G224400 Glyma.19G125700 Glyma.11G050300 Glyma.14G170400 Glyma.02G050000 Glyma.08G186200 Glyma.01G130600 Glyma.11G169500 Glyma.14G192900 Glyma.16G017000 Glyma.04G131600 Glyma.13G304000 Glyma.01G000900
Glyma.18G007900 Glyma.11G208400 Glyma.10G247500 Glyma.10G234200 Glyma.15G037300 Glyma.13G325800 Glyma.13G149200 Glyma.19G229300 Glyma.18G243200 Glyma.15G189300 Glyma.08G052400 Glyma.13G188500 Glyma.13G371700 Glyma.08G130600 Glyma.13G244800 Glyma.01G167900 Glyma.03G263000 Glyma.02G265900 Glyma.04G231800 Glyma.19G032900 Glyma.20G162400 Glyma.18G121200 Glyma.01G002900 Glyma.10G043600 Glyma.13G250300
Glyma.16G118700 Glyma.06G130000 Glyma.08G173100 Glyma.12G073500 Glyma.13G038800 Glyma.14G135600 Glyma.07G256800 Glyma.20G197100 Glyma.16G168200 Glyma.13G241200 Glyma.06G258600 Glyma.12G090300 Glyma.01G191000 Glyma.05G097600 Glyma.08G280900 Glyma.19G216000 Glyma.10G055900 Glyma.08G204400 Glyma.20G033000 Glyma.18G230900 Glyma.02G064400 Glyma.05G124400 Glyma.04G103200 Glyma.10G030500 Glyma.12G117100
Glyma.05G021800 Glyma.13G295200 Glyma.19G052300 Glyma.18G273900 Glyma.10G295100 Glyma.04G253700 Glyma.03G191300 Glyma.16G212100 Glyma.12G162500 Glyma.12G078100 Glyma.10G080800 Glyma.06G218900 Glyma.18G151600 Glyma.20G162200 Glyma.08G217700 Glyma.08G057400 Glyma.14G149700 Glyma.08G200600 Glyma.13G280000 Glyma.19G211500 Glyma.18G195900 Glyma.17G176400 Glyma.01G177300 Glyma.12G151000 Glyma.19G190900
Glyma.11G053600 Glyma.10G122700 Glyma.16G041000 Glyma.19G148700 Glyma.10G062300 Glyma.18G221300 Glyma.14G208300 Glyma.11G210200 Glyma.02G294500 Glyma.08G029800 Glyma.13G158100 Glyma.16G116800 Glyma.04G104800 Glyma.02G181900 Glyma.13G178900 Glyma.06G235600 Glyma.17G184700 Glyma.12G108800 Glyma.08G152300 Glyma.06G164600 Glyma.02G164400 Glyma.17G064100 Glyma.18G207200 Glyma.19G080300 Glyma.11G236200
Glyma.06G071200 Glyma.03G218000 Glyma.10G034500 Glyma.04G015600 Glyma.01G116900 Glyma.06G231000 Glyma.16G133600 Glyma.01G175100 Glyma.07G031800 Glyma.16G003900 Glyma.18G094300 Glyma.08G292300 Glyma.02G008900 Glyma.16G144200 Glyma.09G221900 Glyma.04G219900 Glyma.08G029700 Glyma.U026900 Glyma.10G057700 Glyma.09G081300 Glyma.14G052600 Glyma.08G053000 Glyma.05G234000 Glyma.10G184000 Glyma.10G216200
Glyma.15G104400 Glyma.08G341400 Glyma.01G068600 Glyma.03G043000 Glyma.08G007300 Glyma.13G368900 Glyma.09G244700 Glyma.15G031100 Glyma.10G204100 Glyma.15G188200 Glyma.15G088300 Glyma.07G154000 Glyma.12G148100 Glyma.08G149200 Glyma.18G023500 Glyma.04G167200 Glyma.09G152700 Glyma.07G166200 Glyma.17G246800 Glyma.11G114900 Glyma.11G129300 Glyma.17G023100 Glyma.10G132300 Glyma.18G026700 Glyma.08G284100
Glyma.18G194300 Glyma.04G026900 Glyma.04G004000 Glyma.05G199300 Glyma.18G126800 Glyma.02G176000 Glyma.13G137200 Glyma.08G039300 Glyma.16G002700 Glyma.03G044700 Glyma.06G270700 Glyma.06G000100 Glyma.10G213800 Glyma.16G163400 Glyma.03G238500 Glyma.19G108700 Glyma.02G159500 Glyma.13G128900 Glyma.03G133800 Glyma.04G151200 Glyma.18G290300 Glyma.11G211800 Glyma.13G346200 Glyma.07G238100 Glyma.09G164600
Glyma.08G297300 Glyma.10G038900 Glyma.02G027700 Glyma.17G104500 Glyma.17G042700 Glyma.06G216900 Glyma.20G148800 Glyma.01G166300 Glyma.20G124800 Glyma.18G069400 Glyma.13G000300 Glyma.06G293500 Glyma.12G035400 Glyma.01G094500 Glyma.20G068600 Glyma.17G043400 Glyma.12G194900 Glyma.18G146000 Glyma.13G296800 Glyma.20G109300 Glyma.10G268000 Glyma.20G013800 Glyma.17G046200 Glyma.14G061000 Glyma.10G107400
Glyma.10G094200 Glyma.10G029000 Glyma.02G296400 Glyma.11G149700 Glyma.06G247300 Glyma.17G155700 Glyma.01G190800 Glyma.20G077700 Glyma.05G061200 Glyma.20G174400 Glyma.20G060900 Glyma.18G081300 Glyma.04G102900 Glyma.18G230200 Glyma.20G167100 Glyma.05G054000 Glyma.02G266800 Glyma.01G007300 Glyma.02G088100 Glyma.12G033700 Glyma.04G114300 Glyma.19G026500 Glyma.03G201200 Glyma.19G150200 Glyma.18G267300
Glyma.11G107300 Glyma.01G240200 Glyma.03G220800 Glyma.04G124700 Glyma.10G107100 Glyma.01G000200 Glyma.07G131700 Glyma.10G102500 Glyma.19G218900 Glyma.04G040800 Glyma.11G176600 Glyma.03G103800 Glyma.17G164300 Glyma.04G117400 Glyma.04G126300 Glyma.15G130400 Glyma.13G274500 Glyma.01G093500 Glyma.U008100 Glyma.17G026400 Glyma.19G114000 Glyma.15G191900 Glyma.04G215900 Glyma.13G131300 Glyma.01G082200
Glyma.09G252600 Glyma.19G113300 Glyma.20G042800 Glyma.19G189200 Glyma.13G283800 Glyma.14G116700 Glyma.18G048600 Glyma.07G127000 Glyma.12G202200 Glyma.04G011500 Glyma.04G192500 Glyma.01G039600 Glyma.02G264900 Glyma.18G079300 Glyma.14G145200 Glyma.07G272200 Glyma.20G216000 Glyma.12G065400 Glyma.19G068100 Glyma.13G150200 Glyma.15G179300 Glyma.15G199500 Glyma.10G218900 Glyma.11G090000 Glyma.08G215900
Glyma.02G047600 Glyma.12G025900 Glyma.11G189300 Glyma.01G180900 Glyma.06G190100 Glyma.13G032000 Glyma.02G130900 Glyma.04G197600 Glyma.15G136300 Glyma.09G120000 Glyma.14G119800 Glyma.13G146300 Glyma.11G112500 Glyma.16G099400 Glyma.13G372500 Glyma.03G087100 Glyma.10G064800 Glyma.20G098000 Glyma.16G159100 Glyma.01G134100 Glyma.09G264200 Glyma.10G041800 Glyma.18G237500 Glyma.19G225900 Glyma.03G020400
Glyma.17G134300 Glyma.03G034500 Glyma.01G164500 Glyma.05G223600 Glyma.04G020100 Glyma.02G098700 Glyma.18G173200 Glyma.20G088900 Glyma.19G097200 Glyma.06G311100 Glyma.18G040500 Glyma.20G202100 Glyma.05G116700 Glyma.02G311400 Glyma.11G061300 Glyma.20G227500 Glyma.19G070600 Glyma.07G117200 Glyma.07G234000 Glyma.16G012600 Glyma.03G110600 Glyma.11G126700 Glyma.16G112800 Glyma.18G223300 Glyma.05G120600
Glyma.19G068700 Glyma.02G141300 Glyma.02G255500 Glyma.18G161300 Glyma.04G098200 Glyma.08G281000 Glyma.14G217800 Glyma.07G087400 Glyma.09G177500 Glyma.16G055400 Glyma.08G175500 Glyma.16G144600 Glyma.18G132500 Glyma.18G043700 Glyma.04G074700 Glyma.17G200900 Glyma.19G217700 Glyma.18G226500 Glyma.08G209100 Glyma.19G132100 Glyma.03G040100 Glyma.18G021500 Glyma.11G084900 Glyma.16G067100 Glyma.13G120300
Glyma.08G254200 Glyma.17G211000 Glyma.08G183600 Glyma.08G001200 Glyma.13G080600 Glyma.02G277900 Glyma.04G054100 Glyma.05G078200 Glyma.12G003000 Glyma.11G071200 Glyma.16G032800 Glyma.12G090100 Glyma.03G003300 Glyma.19G093300 Glyma.12G187000 Glyma.19G004900 Glyma.20G048600 Glyma.03G027500 Glyma.01G099800 Glyma.09G283300 Glyma.06G011500 Glyma.07G156700 Glyma.09G162500 Glyma.07G081200 Glyma.08G103300
Glyma.06G038900 Glyma.14G051900 Glyma.14G019200 Glyma.15G136400 Glyma.18G143600 Glyma.U001800 Glyma.09G116200 Glyma.03G059400 Glyma.19G036900 Glyma.07G255200 Glyma.08G140900 Glyma.15G139900 Glyma.01G188300 Glyma.10G089300 Glyma.06G015600 Glyma.17G116300 Glyma.16G199200 Glyma.14G017100 Glyma.16G002800 Glyma.18G050300 Glyma.16G187800 Glyma.13G093900 Glyma.02G179700 Glyma.13G125500 Glyma.05G215700
Glyma.08G038500 Glyma.10G013300 Glyma.17G054500 Glyma.02G134400 Glyma.05G196300 Glyma.13G288300 Glyma.01G165600 Glyma.05G223100 Glyma.06G324000 Glyma.02G036900 Glyma.02G208300 Glyma.04G012000 Glyma.07G194400 Glyma.02G143800 Glyma.03G174400 Glyma.06G287000 Glyma.18G107100 Glyma.13G114800 Glyma.06G136000 Glyma.17G064300 Glyma.02G090700 Glyma.01G133200 Glyma.04G117300 Glyma.15G052100 Glyma.15G152300
Glyma.17G216200 Glyma.15G271200 Glyma.07G213600 Glyma.11G019500 Glyma.08G132200 Glyma.20G102400 Glyma.12G143000 Glyma.15G140100 Glyma.06G301000 Glyma.01G002700 Glyma.14G107100 Glyma.17G214100 Glyma.19G249600 Glyma.18G202800 Glyma.05G023800 Glyma.06G021400 Glyma.17G187600 Glyma.09G245300 Glyma.13G215900 Glyma.07G017200 Glyma.12G147800 Glyma.02G208000 Glyma.13G138300 Glyma.02G223400 Glyma.03G002100
Glyma.06G078000 Glyma.13G186100 Glyma.01G029700 Glyma.03G053500 Glyma.20G038600 Glyma.17G096000 Glyma.08G226500 Glyma.12G209100 Glyma.16G166300 Glyma.01G242200 Glyma.16G107400 Glyma.10G053400 Glyma.17G241000 Glyma.16G188800 Glyma.05G181000 Glyma.17G091800 Glyma.09G203800 Glyma.15G113900 Glyma.06G050600 Glyma.13G192700 Glyma.06G274700 Glyma.12G102800 Glyma.06G198100 Glyma.01G195200 Glyma.09G083200
Glyma.20G239300 Glyma.07G219500 Glyma.10G053300 Glyma.12G070000 Glyma.14G105100 Glyma.06G229900 Glyma.20G198800 Glyma.05G084700 Glyma.09G093400 Glyma.17G246700 Glyma.02G180300 Glyma.11G235900 Glyma.08G208100 Glyma.06G011600 Glyma.18G240900 Glyma.08G277500 Glyma.11G065400 Glyma.15G056900 Glyma.20G205500 Glyma.04G256700 Glyma.13G276600 Glyma.16G182100 Glyma.09G133300 Glyma.16G037400 Glyma.09G223900
Glyma.03G198200 Glyma.13G127000 Glyma.09G031100 Glyma.02G050900 Glyma.10G139800 Glyma.05G242500 Glyma.01G152600 Glyma.18G144100 Glyma.13G336600 Glyma.07G218800 Glyma.04G196900 Glyma.07G116100 Glyma.15G033500 Glyma.18G013500 Glyma.04G241600 Glyma.12G217700 Glyma.18G029200 Glyma.04G019400 Glyma.20G019600 Glyma.19G246200 Glyma.05G247300 Glyma.19G095900 Glyma.06G159900 Glyma.09G095000 Glyma.18G031400
Glyma.09G221800 Glyma.12G038400 Glyma.03G018900 Glyma.14G189300 Glyma.01G192900 Glyma.14G067900 Glyma.17G143700 Glyma.16G029700 Glyma.05G192100 Glyma.16G089200 Glyma.08G072200 Glyma.03G231500 Glyma.10G094600 Glyma.07G173500 Glyma.10G246100 Glyma.02G045800 Glyma.19G052000 Glyma.03G045300 Glyma.06G226200 Glyma.08G183000 Glyma.18G111000 Glyma.10G146000 Glyma.08G276800 Glyma.02G105000 Glyma.01G229000
Glyma.16G130100 Glyma.11G254400 Glyma.14G013400 Glyma.07G151600 Glyma.04G212700 Glyma.16G090000 Glyma.20G241100 Glyma.10G038800 Glyma.18G047900 Glyma.03G111400 Glyma.15G140700 Glyma.06G204900 Glyma.15G103700 Glyma.07G063300 Glyma.11G117500 Glyma.17G017300 Glyma.17G074900 Glyma.10G180300 Glyma.12G177400 Glyma.03G052100 Glyma.07G041400 Glyma.06G076400 Glyma.09G108300 Glyma.12G234300 Glyma.05G054300
Glyma.20G049700 Glyma.12G190900 Glyma.15G029800 Glyma.02G076600 Glyma.11G103500 Glyma.18G142100 Glyma.20G160800 Glyma.12G071300 Glyma.04G111300 Glyma.09G221000 Glyma.17G131800 Glyma.18G136900 Glyma.02G027800 Glyma.07G248400 Glyma.06G051900 Glyma.06G256300 Glyma.13G221900 Glyma.12G026300 Glyma.12G127000 Glyma.18G079900 Glyma.01G241500 Glyma.06G223100 Glyma.15G216500 Glyma.19G059100 Glyma.10G167700
Glyma.10G114300 Glyma.19G002000 Glyma.12G039300 Glyma.08G168300 Glyma.13G161300 Glyma.13G119000 Glyma.11G084500 Glyma.04G065800 Glyma.06G231600 Glyma.13G193900 Glyma.09G231800 Glyma.13G030900 Glyma.01G081600 Glyma.05G053100 Glyma.19G006300 Glyma.14G036600 Glyma.08G268300 Glyma.03G054500 Glyma.05G010400 Glyma.12G205700 Glyma.10G038700 Glyma.11G210100 Glyma.16G068400 Glyma.04G160500 Glyma.17G223800
Glyma.20G079400 Glyma.18G037600 Glyma.09G075500 Glyma.01G121900 Glyma.19G263600 Glyma.19G221000 Glyma.12G022000 Glyma.14G054700 Glyma.16G136700 Glyma.12G094600 Glyma.13G071400 Glyma.13G315300 Glyma.18G129800 Glyma.08G293700 Glyma.06G179300 Glyma.13G078100 Glyma.01G202800 Glyma.15G074900 Glyma.20G015400 Glyma.14G077700 Glyma.15G061000 Glyma.17G111500 Glyma.08G143100 Glyma.20G204500 Glyma.14G169800
Glyma.03G034300 Glyma.14G078300 Glyma.16G095500 Glyma.13G181700 Glyma.06G171300 Glyma.17G045200 Glyma.08G292800 Glyma.02G301500 Glyma.06G167900 Glyma.12G050800 Glyma.11G053300 Glyma.10G251400 Glyma.04G228300 Glyma.01G146900 Glyma.18G101300 Glyma.13G051000 Glyma.05G199000 Glyma.17G082800 Glyma.14G214700 Glyma.05G136300 Glyma.18G302100 Glyma.07G233000 Glyma.20G048100 Glyma.05G119100 Glyma.19G187500
Glyma.15G055600 Glyma.08G029100 Glyma.02G053300 Glyma.07G245400 Glyma.05G042700 Glyma.10G269200 Glyma.18G050700 Glyma.06G155700 Glyma.13G284500 Glyma.04G028700 Glyma.17G101900 Glyma.04G236400 Glyma.02G262100 Glyma.02G102200 Glyma.12G151700 Glyma.11G189400 Glyma.14G115400 Glyma.19G013500 Glyma.07G231500 Glyma.04G052100 Glyma.06G165100 Glyma.13G083800 Glyma.05G017200 Glyma.12G138200 Glyma.19G020400
Glyma.02G250600 Glyma.08G349000 Glyma.19G086700 Glyma.08G156900 Glyma.16G069200 Glyma.02G125600 Glyma.17G060100 Glyma.19G106800 Glyma.14G002500 Glyma.02G310500 Glyma.10G130100 Glyma.18G005700 Glyma.13G108000 Glyma.11G206600 Glyma.20G114200 Glyma.11G154200 Glyma.12G135700 Glyma.03G225800 Glyma.13G118300 Glyma.15G258400 Glyma.13G366300 Glyma.08G255400 Glyma.04G124800 Glyma.08G288900 Glyma.01G005300
Glyma.03G145500 Glyma.09G064100 Glyma.07G095000 Glyma.12G035300 Glyma.16G148800 Glyma.11G202600 Glyma.16G057600 Glyma.06G269500 Glyma.08G027200 Glyma.15G210300 Glyma.06G173300 Glyma.01G062500 Glyma.14G014900 Glyma.08G066000 Glyma.12G000300 Glyma.16G108800 Glyma.08G287200 Glyma.14G133800 Glyma.13G316200 Glyma.03G169000 Glyma.01G049300 Glyma.17G018400 Glyma.20G063100 Glyma.10G084900 Glyma.06G292300
Glyma.07G051900 Glyma.01G176400 Glyma.02G271000 Glyma.12G150000 Glyma.03G230900 Glyma.06G269600 Glyma.05G168500 Glyma.07G130700 Glyma.14G048600 Glyma.08G050500 Glyma.19G043100 Glyma.20G188200 Glyma.19G118500 Glyma.14G150600 Glyma.11G010100 Glyma.20G057000 Glyma.06G135900 Glyma.05G246400 Glyma.10G237000 Glyma.03G232300 Glyma.17G039100 Glyma.08G207100 Glyma.09G283900 Glyma.12G229200 Glyma.04G253400
Glyma.13G350600 Glyma.14G180800 Glyma.20G116200 Glyma.13G330300 Glyma.06G325300 Glyma.04G020600 Glyma.06G014100 Glyma.17G249800 Glyma.10G213600 Glyma.04G229100 Glyma.10G198700 Glyma.19G068800 Glyma.16G103400 Glyma.16G088600 Glyma.15G112900 Glyma.11G068600 Glyma.04G134600 Glyma.07G197700 Glyma.U041100 Glyma.20G192300 Glyma.06G045600 Glyma.01G134300 Glyma.12G078700 Glyma.09G004600 Glyma.06G279200
Glyma.05G169500 Glyma.18G009100 Glyma.07G154400 Glyma.12G077500 Glyma.01G057300 Glyma.19G134500 Glyma.10G035800 Glyma.03G005600 Glyma.16G097100 Glyma.03G161800 Glyma.18G271500 Glyma.10G152600 Glyma.10G222300 Glyma.17G008500 Glyma.17G214600 Glyma.16G191700 Glyma.02G250800 Glyma.10G246400 Glyma.05G096800 Glyma.09G173000 Glyma.15G145800 Glyma.13G299800 Glyma.18G081000 Glyma.15G244500 Glyma.06G260000
Glyma.10G122900 Glyma.06G218400 Glyma.05G049900 Glyma.11G108600 Glyma.10G166400 Glyma.07G018300 Glyma.05G174100 Glyma.13G178300 Glyma.20G202500 Glyma.05G065300 Glyma.17G131100 Glyma.04G059400 Glyma.15G229300 Glyma.19G088500 Glyma.08G350300 Glyma.02G070400 Glyma.14G223400 Glyma.10G009400 Glyma.03G080800 Glyma.11G177000 Glyma.05G123800 Glyma.11G095900 Glyma.15G025100 Glyma.01G043800 Glyma.14G002300
Glyma.08G086300 Glyma.10G005400 Glyma.07G101000 Glyma.08G049800 Glyma.20G139000 Glyma.05G035800 Glyma.15G205900 Glyma.13G041900 Glyma.19G172800 Glyma.14G108200 Glyma.18G243400 Glyma.15G245600 Glyma.05G038600 Glyma.06G150600 Glyma.12G084100 Glyma.02G160200 Glyma.03G040400 Glyma.07G161600 Glyma.02G072000 Glyma.01G143700 Glyma.03G222900 Glyma.04G245100 Glyma.17G228600 Glyma.13G236600 Glyma.02G235700
Glyma.03G067600 Glyma.09G071500 Glyma.10G273900 Glyma.09G022400 Glyma.06G107900 Glyma.09G257300 Glyma.08G090000 Glyma.01G239800 Glyma.05G101500 Glyma.14G195300 Glyma.15G235400 Glyma.07G002300 Glyma.13G152000 Glyma.17G225100 Glyma.19G057700 Glyma.13G314700 Glyma.11G252500 Glyma.13G349100 Glyma.10G190000 Glyma.08G226100 Glyma.18G131200 Glyma.13G275300 Glyma.07G004600 Glyma.06G172200 Glyma.09G166800
Glyma.13G074800 Glyma.10G047200 Glyma.09G056800 Glyma.04G227800 Glyma.01G144300 Glyma.04G173300 Glyma.10G009600 Glyma.05G167700 Glyma.11G094500 Glyma.20G000100 Glyma.11G216300 Glyma.13G114000 Glyma.14G057900 Glyma.14G203700 Glyma.05G197900 Glyma.19G010600 Glyma.19G090600 Glyma.13G280700 Glyma.12G012900 Glyma.20G004600 Glyma.04G171500 Glyma.14G131900 Glyma.04G037900 Glyma.19G017300 Glyma.01G042000
Glyma.05G072700 Glyma.08G177900 Glyma.16G081400 Glyma.14G078900 Glyma.03G043500 Glyma.05G077400 Glyma.10G221700 Glyma.05G209000 Glyma.04G198600 Glyma.07G056600 Glyma.18G104600 Glyma.15G242900 Glyma.02G054800 Glyma.20G002300 Glyma.07G152300 Glyma.02G281600 Glyma.U022500 Glyma.20G058300 Glyma.03G111600 Glyma.08G296100 Glyma.07G238600 Glyma.12G168300 Glyma.13G090300 Glyma.05G150600 Glyma.18G022900
Glyma.09G130400 Glyma.15G206000 Glyma.17G255300 Glyma.06G298200 Glyma.03G068200 Glyma.17G170400 Glyma.14G037300 Glyma.17G182600 Glyma.18G158500 Glyma.12G230000 Glyma.02G134500 Glyma.03G048400 Glyma.11G142100 Glyma.06G041100 Glyma.06G204100 Glyma.09G165600 Glyma.18G212800 Glyma.13G314100 Glyma.06G110200 Glyma.04G082300 Glyma.13G195600 Glyma.08G112400 Glyma.04G228800 Glyma.08G101900 Glyma.17G134100
Glyma.10G007800 Glyma.09G025900 Glyma.14G080500 Glyma.09G131200 Glyma.01G088100 Glyma.04G048100 Glyma.14G174800 Glyma.19G247400 Glyma.18G220200 Glyma.07G245700 Glyma.03G157300 Glyma.03G245500 Glyma.04G128800 Glyma.16G128100 Glyma.15G107300 Glyma.15G239400 Glyma.03G184800 Glyma.07G095900 Glyma.04G069200 Glyma.13G087400 Glyma.19G080600 Glyma.14G079700 Glyma.07G187500 Glyma.07G031600 Glyma.08G090400
Glyma.14G068300 Glyma.01G215500 Glyma.09G060300 Glyma.18G233200 Glyma.07G039500 Glyma.16G192200 Glyma.01G231300 Glyma.20G224400 Glyma.19G104400 Glyma.05G198000 Glyma.19G201300 Glyma.03G032600 Glyma.12G091600 Glyma.20G179500 Glyma.19G183400 Glyma.15G105600 Glyma.09G268000 Glyma.08G287800 Glyma.09G184400 Glyma.13G175900 Glyma.15G068900 Glyma.U006200 Glyma.02G174000 Glyma.15G161400 Glyma.09G172600
Glyma.U001200 Glyma.15G130800 Glyma.15G234900 Glyma.19G248800 Glyma.14G122200 Glyma.09G094500 Glyma.09G272300 Glyma.13G325300 Glyma.13G031200 Glyma.10G281200 Glyma.01G077000 Glyma.06G195200 Glyma.13G220500 Glyma.16G208100 Glyma.08G356100 Glyma.09G176300 Glyma.05G116600 Glyma.11G247800 Glyma.08G060800 Glyma.12G121100 Glyma.08G341600 Glyma.13G297100 Glyma.06G210000 Glyma.16G031800 Glyma.05G172400
Glyma.13G134600 Glyma.13G108100 Glyma.13G332400 Glyma.13G308300 Glyma.06G226300 Glyma.12G008000 Glyma.03G047100 Glyma.03G043200 Glyma.10G091100 Glyma.14G176100 Glyma.07G065700 Glyma.02G176600 Glyma.16G184300 Glyma.16G053100 Glyma.13G028700 Glyma.02G064600 Glyma.19G129700 Glyma.15G082500 Glyma.17G125100 Glyma.11G149800 Glyma.15G172000 Glyma.09G005500 Glyma.18G210800 Glyma.13G147100 Glyma.12G034800
Glyma.03G069500 Glyma.01G188200 Glyma.09G114400 Glyma.06G165000 Glyma.02G087600 Glyma.10G059700 Glyma.17G019100 Glyma.09G276300 Glyma.18G128100 Glyma.13G343900 Glyma.06G031800 Glyma.03G054600 Glyma.11G075100 Glyma.17G138400 Glyma.11G256200 Glyma.17G227600 Glyma.02G243300 Glyma.17G040400 Glyma.15G070700 Glyma.19G100400 Glyma.12G019700 Glyma.14G200300 Glyma.20G163500 Glyma.U010900 Glyma.10G226700
Glyma.19G175100 Glyma.07G184100 Glyma.16G098400 Glyma.12G114500 Glyma.10G197600 Glyma.06G002600 Glyma.10G048600 Glyma.02G000100 Glyma.10G162000 Glyma.09G177900 Glyma.05G202200 Glyma.07G078700 Glyma.06G126600 Glyma.04G029400 Glyma.07G232500 Glyma.18G202100 Glyma.11G144700 Glyma.16G068300 Glyma.15G156600 Glyma.04G173600 Glyma.13G165400 Glyma.19G201800 Glyma.01G009400 Glyma.12G044200 Glyma.19G239900
Glyma.09G053800 Glyma.03G079600 Glyma.16G218700 Glyma.11G115000 Glyma.06G133600 Glyma.07G176900 Glyma.03G223800 Glyma.02G165100 Glyma.01G220500 Glyma.04G254400 Glyma.15G087400 Glyma.03G062800 Glyma.17G155300 Glyma.02G083100 Glyma.13G003200 Glyma.18G274200 Glyma.08G122800 Glyma.09G163000 Glyma.15G055500 Glyma.16G186500 Glyma.10G076900 Glyma.02G180500 Glyma.02G238500 Glyma.18G249200 Glyma.19G116500
Glyma.13G001900 Glyma.13G168600 Glyma.12G152900 Glyma.01G034400 Glyma.13G237000 Glyma.17G139900 Glyma.09G074600 Glyma.08G193100 Glyma.15G168400 Glyma.08G292100 Glyma.10G131800 Glyma.17G089300 Glyma.18G274800 Glyma.18G049900 Glyma.15G083600 Glyma.12G190000 Glyma.15G267100 Glyma.05G154700 Glyma.18G220600 Glyma.06G109500 Glyma.16G039600 Glyma.19G199800 Glyma.20G062900 Glyma.10G159900 Glyma.08G315700
Glyma.16G191900 Glyma.11G190600 Glyma.15G204900 Glyma.15G195400 Glyma.14G204600 Glyma.18G097200 Glyma.14G138100 Glyma.14G140000 Glyma.15G084700 Glyma.18G239800 Glyma.05G049800 Glyma.16G008600 Glyma.07G027300 Glyma.05G165100 Glyma.15G193900 Glyma.08G126800 Glyma.05G221500 Glyma.14G148200 Glyma.15G181300 Glyma.11G231600 Glyma.12G119000 Glyma.19G127500 Glyma.16G139200 Glyma.06G008400 Glyma.09G112700
Glyma.08G078800 Glyma.18G147800 Glyma.08G317600 Glyma.02G310200 Glyma.08G065500 Glyma.17G257000 Glyma.15G083800 Glyma.06G197400 Glyma.06G321100 Glyma.10G128100 Glyma.16G185400 Glyma.08G242900 Glyma.08G324400 Glyma.05G013300 Glyma.U006000 Glyma.03G005900 Glyma.05G186100 Glyma.02G090300 Glyma.04G053200 Glyma.10G106600 Glyma.18G127700 Glyma.12G217900 Glyma.04G252300 Glyma.11G070500 Glyma.11G092600
Glyma.17G079300 Glyma.02G299100 Glyma.20G110400 Glyma.08G269700 Glyma.18G015700 Glyma.04G158700 Glyma.08G183300 Glyma.05G089500 Glyma.18G087100 Glyma.18G260800 Glyma.18G135900 Glyma.02G214000 Glyma.16G010600 Glyma.02G291500 Glyma.20G006900 Glyma.15G223600 Glyma.04G095700 Glyma.19G253500 Glyma.13G342000 Glyma.10G292200 Glyma.06G122100 Glyma.01G085700 Glyma.01G142900 Glyma.20G021300 Glyma.10G004000
Glyma.18G201500 Glyma.09G269500 Glyma.11G249300 Glyma.09G111600 Glyma.14G107200 Glyma.16G211800 Glyma.08G214600 Glyma.11G069700 Glyma.16G040100 Glyma.10G164500 Glyma.10G259800 Glyma.20G124400 Glyma.17G047700 Glyma.09G086300 Glyma.09G285700 Glyma.11G208500 Glyma.19G219100 Glyma.02G142300 Glyma.06G003300 Glyma.13G104700 Glyma.12G118900 Glyma.01G093300 Glyma.04G083100 Glyma.05G158800 Glyma.14G031100
Glyma.19G099800 Glyma.07G130000 Glyma.08G077600 Glyma.15G051900 Glyma.10G183000 Glyma.13G030500 Glyma.09G256300 Glyma.12G223000 Glyma.12G013100 Glyma.19G081900 Glyma.20G048400 Glyma.03G086700 Glyma.07G011200 Glyma.06G062200 Glyma.02G195900 Glyma.13G293700 Glyma.01G153800 Glyma.10G297600 Glyma.06G170600 Glyma.12G044000 Glyma.17G215000 Glyma.14G129800 Glyma.09G184000 Glyma.19G056300 Glyma.13G271700
Glyma.12G019500 Glyma.19G208300 Glyma.20G019900 Glyma.02G043400 Glyma.14G052000 Glyma.05G166600 Glyma.07G235800 Glyma.05G230000 Glyma.09G145900 Glyma.03G149100 Glyma.08G319500 Glyma.13G283100 Glyma.17G183100 Glyma.08G296000 Glyma.16G162800 Glyma.04G084000 Glyma.03G037800 Glyma.09G162600 Glyma.04G107300 Glyma.06G309400 Glyma.05G002700 Glyma.12G119200 Glyma.20G100700 Glyma.06G292700 Glyma.11G153600
Glyma.13G228700 Glyma.19G170500 Glyma.10G283700 Glyma.16G131700 Glyma.16G138300 Glyma.10G234100 Glyma.12G152300 Glyma.08G286400 Glyma.17G027800 Glyma.05G231000 Glyma.18G112000 Glyma.17G262200 Glyma.17G243400 Glyma.19G026200 Glyma.07G033300 Glyma.09G065800 Glyma.08G245500 Glyma.13G073000 Glyma.19G183800 Glyma.07G017400 Glyma.13G273300 Glyma.13G316800 Glyma.09G219200 Glyma.19G016000 Glyma.15G243000
Glyma.10G276400 Glyma.05G230800 Glyma.12G089600 Glyma.03G224100 Glyma.10G179400 Glyma.16G197600 Glyma.15G078600 Glyma.06G057300 Glyma.08G281500 Glyma.18G058900 Glyma.13G072400 Glyma.12G047800 Glyma.18G190000 Glyma.13G330400 Glyma.19G067700 Glyma.05G030600 Glyma.20G197800 Glyma.16G220300 Glyma.06G095500 Glyma.13G127400

Regulon: Glyma.09G238800 targets
